AGORA2 Pseudoramibacter alactolyticus ATCC 23263: Lysine metabolism
Organism: Pseudoramibacter alactolyticus ATCC 23263
9 reactions and 9 genes.
Reactions are grouped by the subsystem they have in other AGORA2 strains.

1. 4-hydroxy-tetrahydrodipicolinate synthase (4HTHDS)
   L-Aspartate 4-semialdehyde + Pyruvate <-> 4-hydroxy-tetrahydrodipicolinate + H2O + H+  (cytoplasm)
   Genes: 887929.3.1661.peg or 887929.3.1901.peg

2. 4-hydroxy-tetrahydrodipicolinate reductase (4HTHDR)
   4-hydroxy-tetrahydrodipicolinate + H+ + NADH <-> H2O + NAD+ + 2,3,4,5-Tetrahydrodipicolinate  (cytoplasm)
   Genes: 887929.3.1902.peg

3. L,L-diaminopimelate aminotransferase (26DAPLLAT), EC 2.6.1.83
   LL-2,6-Diaminoheptanedioate + 2-Oxoglutarate <-> L-glutamate + H2O + H+ + 2,3,4,5-Tetrahydrodipicolinate  (cytoplasm)
   Genes: 887929.3.1903.peg
   MetaNetX MNXR33992

4. N6-(L-1,3-Dicarboxypropyl)-L-lysine:NAD+ oxidoreductase (SACCRPOR)
   H2O + NAD+ + L-saccharopinate(1-) <-> L-allysine + L-glutamate + H+ + NADH  (cytoplasm)
   Genes: g.3589.peg.678
   MetaNetX MNXR70279

5. Dihydrodipicolinate reductase (NADPH), reversible (DHDPRyr), EC 1.3.1.26
   2,3-Dihydrodipicolinate + H+ + NADPH <-> NADP+ + 2,3,4,5-Tetrahydrodipicolinate  (cytoplasm)

6. Lysine biosynthesis AAA pathway 2/AcetylCoA to Lysine (ACCOALYS2)
   N2-Acetyl-L-aminoadipyl-delta-phosphate + NADPH -> N2-Acetyl-L-aminoadipate semialdehyde + NADP+ + phosphate  (cytoplasm)
   Genes: g.3589.peg.966
   MetaNetX MNXR22677

7. N-acetyl-L,L-diaminopimelate deacetylase (DAPDA), EC 3.5.1.47
   H2O + N6-Acetyl-LL-2,6-diaminoheptanedioate <-> LL-2,6-Diaminoheptanedioate + Acetate  (cytoplasm)
   Genes: 887929.3.262_17.peg
   MetaNetX MNXR6536

8. diaminopimelate epimerase (DAPE), EC 5.1.1.7
   LL-2,6-Diaminoheptanedioate <-> meso-2,6-Diaminoheptanedioate  (cytoplasm)
   Genes: 887929.3.1791.peg
   MetaNetX MNXR1432

9. diaminopimelate decarboxylase (DAPDC), EC 4.1.1.20
   meso-2,6-Diaminoheptanedioate + H+ -> CO2 + L-lysine  (cytoplasm)
   Genes: g.3589.peg.1861
   MetaNetX MNXR1430